Organism: Grimontia sedimenti. Proteins placed by automatic annotation (unreviewed entries).

Sub-pathway: S-methyl-5-thio-alpha-D-ribose 1-phosphate from S-methyl-5'-thioadenosine (hydrolase route)
Step 1 of 2: adenosylhomocysteine nucleosidase (EC 3.2.2.9); methylthioadenosine nucleosidase (EC 3.2.2.16). Genes: mtnN (G5S52_18210, A0A6M1RGP4)
  S-methyl-5'-thioadenosine + H2O = 5-(methylsulfanyl)-D-ribose + adenine [RHEA:13617]
  5'-deoxyadenosine + H2O = 5-deoxy-D-ribose + adenine [RHEA:29859]
  S-adenosyl-L-homocysteine + H2O = S-(5-deoxy-D-ribos-5-yl)-L-homocysteine + adenine [RHEA:17805]

Pathway: L-methionine biosynthesis via salvage pathway (amino-acid biosynthesis) in Grimontia sedimenti.
